Pathway: Toluene degradation - Acinetobacter proteolyticus
KEGG pathway aprl00623
Organism: Acinetobacter proteolyticus (Prokaryotes > Bacteria > other Gammaproteobacteria > Acinetobacter)
Projected from a reference pathway through KEGG orthologs, so not all of it need apply to this organism.
Only part of this genome's gene assignments is listed here.
Class: Metabolism > Xenobiotics biodegradation and metabolism

[Reactions]
4-Methylcatechol => 3-Methyl-cis,cis-hexadienedioate. 4-Methylcatechol + Oxygen <=> 3-Methyl-cis,cis-hexadienedioate (R05299, EC 1.13.11.1). Catalysed by catechol 1,2-dioxygenase: catA (PY247_12140).
3-Methyl-cis,cis-hexadienedioate => 4-Methylmuconolactone. 4-Methylmuconolactone <=> 3-Methyl-cis,cis-hexadienedioate (R05300, EC 5.5.1.1). Catalysed by muconate cycloisomerase: PY247_12150.
3-Methyl-cis,cis-hexadienedioate <=> 3-Methylmuconolactone (R09229, EC 5.5.1.1). Catalysed by muconate cycloisomerase: PY247_12150.
